Organism: Anthoceros agrestis
Source: MapMan bin assignment (PLAZA 5.0)

Genes assigned to this bin (1):
- AagrBONN_evm.TU.Sc2ySwM_344.2931

MapMan bin: Protein modification > phosphorylation > protein serine/threonine phosphatase superfamily > PPM/PP2C Mn/Mg-dependent phosphatase families > clade C phosphatase
Identifier: 18.4.25.2.3
Parent bin: Protein modification > phosphorylation > protein serine/threonine phosphatase superfamily > PPM/PP2C Mn/Mg-dependent phosphatase families
